Siroheme biosynthesis in Streptomyces globosus

Class: Porphyrin-containing compound metabolism. Proteins placed by automatic annotation (unreviewed entries).

Sub-pathway: sirohydrochlorin from precorrin-2
Step 1 of 1: precorrin-2 dehydrogenase (EC 1.3.1.76). Genes: cobA (C0216_21190, A0A344U403)
  precorrin-2 + NAD(+) = sirohydrochlorin + NADH + 2 H(+) [RHEA:15613]
